Enzyme classification > EC_3 hydrolases > EC_3.6 hydrolase acting on acid anhydride
Brassica oleracea, MapMan bin assignment (PLAZA 5.0)

Identifier: 50.3.6
Parent bin: Enzyme classification > EC_3 hydrolases

Genes assigned to this bin (22):
BolC7t44444H, BolC4t23030H, BolC6t37530H, BolC9t58709H, BolC4t25200H, BolC4t22269H, BolC4t28667H, BolC5t34137H, BolC2t06360H, BolC7t45531H, BolC9t53415H, BolC7t41956H, BolC9t57861H, BolC2t07224H, BolC5t34438H, BolC4t25799H, BolC8t50799H, BolC1t05407H, BolC3t14621H, BolC3t12702H, BolC3t13612H, BolC7t41528H
